Organism: Rattus norvegicus (translated from human by orthology)

Regulation collected from pathway and interaction resources:
A0A0G2K8Y1 acts on [this gene product] [PhosphoPoint, SPIKE; PMID 14743216, 17145710]
E2f6 inhibits [this gene product] [ACSN, SPIKE, Wang; PMID 12909625]
Signalling regulators without a cited paper, each inhibits [this gene product]: Tfdp1, Tfdp2 [Wang]
Creb1 (Cyclic AMP-responsive element-binding protein 1) induces transcription of [this gene product] [DoRothEA-A, HTRI, HTRIdb, SIGNOR, TRRUST, DoRothEA confidence A; PMID 17761951]
E2f4 induces transcription of [this gene product] [DoRothEA-A, HTRI, HTRIdb, PAZAR, DoRothEA confidence A; PMID 11799066]
Myc (Myc proto-oncogene protein) induces transcription of [this gene product] [DoRothEA-A, HTRI, HTRIdb, RegNetwork, TFactS, TRED, DoRothEA confidence A; PMID 12747840]
Binding partners, no direction known: A0A0G2JSI8 [Cui2007, HINT, HPRD, Lit-BM-17, NetPath, SPIKE, Wang; PMID 11854421, 23961993, 21730289, 16713569]; A0A0G2K8J9 [HuRI, IntAct; PMID 25416956, 32296183]; A0A8I5ZTU1 [HuRI, IntAct; PMID 25416956, 32296183]; A6IW03 [HPRD, SPIKE; PMID 15231747, 16189514]; A6JK76 [HuRI, IntAct; PMID 25416956, 32296183]; D3ZNY7 [HuRI, IntAct; PMID 25416956, 32296183]; Krt31 [HuRI, IntAct; PMID 25416956, 32296183]; Krt33a [HuRI, IntAct; PMID 25416956, 32296183]; Krtap10-1 [HuRI, IntAct; PMID 25416956, 32296183]; Krtap10-10l2 [HuRI, IntAct; PMID 25416956, 32296183]; Krtap10-1l1 [HuRI, IntAct; PMID 25416956, 32296183]; Krtap10-8l1 [HuRI, IntAct; PMID 25416956, 32296183]; Krtap10-9 [HuRI, IntAct; PMID 25416956, 32296183]; Pfdn2 [HINT, IntAct, Lit-BM-17; PMID 33961781, 25036637, 14615539]; Rela [IntAct, Lit-BM-17; PMID 17620405]; Rpap3 [HINT, IntAct, Lit-BM-17; PMID 33961781, 25036637, 17643375, 19450687]

Target: Uxt
Identifier: Q63ZY7
Protein name: Protein UXT